Organism: Streptomyces griseoluteus. Proteins placed by automatic annotation (unreviewed entries).

Member: pyrroloquinoline-quinone synthase (EC 1.3.3.11). Genes: pqqC (E5082_29775, A0A4Z1D127)
  6-(2-amino-2-carboxyethyl)-7,8-dioxo-1,2,3,4,7,8-hexahydroquinoline-2,4-dicarboxylate + 3 O2 = pyrroloquinoline quinone + 2 H2O2 + 2 H2O + H(+) [RHEA:10692]
Member: PqqA peptide cyclase (EC 1.21.98.4). Genes: pqqE (E5082_29765, A0A4Z1D1J5)
  [PQQ precursor protein] + S-adenosyl-L-methionine = E-Y cross-linked-[PQQ precursor protein] + 5'-deoxyadenosine + L-methionine + H(+) [RHEA:56836]
Other members. Genes: pqqB (E5082_29780, A0A4Z1D0I8), pqqA (E5082_29785, A0A4Z1D0Y9), pqqD (E5082_29770, A0A4Z1D1J6)

Pathway: pyrroloquinoline quinone biosynthesis (cofactor biosynthesis) in Streptomyces griseoluteus.
